Pyridoxine 5'-phosphate biosynthesis in Hydrocarboniphaga daqingensis

Class: Cofactor biosynthesis. Proteins placed by automatic annotation (unreviewed entries).

Sub-pathway: pyridoxine 5'-phosphate from D-erythrose 4-phosphate
Step 3 of 5: phosphoserine transaminase (EC 2.6.1.52). Genes: serC (SAMN04488068_2324, A0A1M5PV57)
  4-(phosphooxy)-L-threonine + 2-oxoglutarate = (R)-3-hydroxy-2-oxo-4-phosphooxybutanoate + L-glutamate [RHEA:16573]
  O-phospho-L-serine + 2-oxoglutarate = 3-phosphooxypyruvate + L-glutamate [RHEA:14329]
Step 4 of 5: 4-hydroxythreonine-4-phosphate dehydrogenase (EC 1.1.1.262). Genes: pdxA (SAMN04488068_1880, A0A1M5NVF0)
  4-(phosphooxy)-L-threonine + NAD(+) = 3-amino-2-oxopropyl phosphate + CO2 + NADH [RHEA:32275]
Step 5 of 5: pyridoxine 5'-phosphate synthase (EC 2.6.99.2). Genes: pdxJ (SAMN04488068_0587, A0A1M5KIA5)
  3-amino-2-oxopropyl phosphate + 1-deoxy-D-xylulose 5-phosphate = pyridoxine 5'-phosphate + phosphate + 2 H2O + H(+) [RHEA:15265]
